L-methionine biosynthesis via de novo pathway in Chryseobacterium populi

Class: Amino-acid biosynthesis. Proteins placed by automatic annotation (unreviewed entries).

Sub-pathway: L-homocysteine from O-succinyl-L-homoserine
Step 1 of 1. Genes: metZ (PMI13_00041, J2TD25)
  O-succinyl-L-homoserine + hydrogen sulfide = L-homocysteine + succinate [RHEA:27826]

Sub-pathway: L-homoserine from L-aspartate
Step 1 of 3: aspartate kinase (EC 2.7.2.4). Genes: PMI13_01995 (J3CIA4)
  L-aspartate + ATP = 4-phospho-L-aspartate + ADP [RHEA:23776]
Step 1 of 3: aspartate kinase (EC 2.7.2.4); homoserine dehydrogenase (EC 1.1.1.3). Genes: PMI13_01333 (J3CLF0)
  L-aspartate + ATP = 4-phospho-L-aspartate + ADP [RHEA:23776]
  L-homoserine + NAD(+) = L-aspartate 4-semialdehyde + NADH + H(+) [RHEA:15757]
  L-homoserine + NADP(+) = L-aspartate 4-semialdehyde + NADPH + H(+) [RHEA:15761]
Step 2 of 3: aspartate-semialdehyde dehydrogenase (EC 1.2.1.11). Genes: asd (PMI13_01597, J2JZF2)
  L-aspartate 4-semialdehyde + phosphate + NADP(+) = 4-phospho-L-aspartate + NADPH + H(+) [RHEA:24284]
Step 3 of 3: homoserine dehydrogenase (EC 1.1.1.3). Genes: PMI13_00042 (J2KST6)
  L-homoserine + NAD(+) = L-aspartate 4-semialdehyde + NADH + H(+) [RHEA:15757]
  L-homoserine + NADP(+) = L-aspartate 4-semialdehyde + NADPH + H(+) [RHEA:15761]

Sub-pathway: L-methionine from L-homocysteine (MetE route)
Step 1 of 1: 5-methyltetrahydropteroyltriglutamate--homocysteine S-methyltransferase (EC 2.1.1.14). Genes: metE (PMI13_00209, J3CPC4)
  5-methyltetrahydropteroyltri-L-glutamate + L-homocysteine = tetrahydropteroyltri-L-glutamate + L-methionine [RHEA:21196]

Sub-pathway: L-methionine from L-homocysteine (MetH route)
Step 1 of 1: methionine synthase (EC 2.1.1.13). Genes: PMI13_00038 (J3CPT8)
  (6S)-5-methyl-5,6,7,8-tetrahydrofolate + L-homocysteine = (6S)-5,6,7,8-tetrahydrofolate + L-methionine [RHEA:11172]
